# One carbon pool by folate - Aerococcus sanguinicola
KEGG pathway asan00670
Organism: Aerococcus sanguinicola (Prokaryotes > Bacteria > Bacilli > Aerococcus)
Projected from a reference pathway through KEGG orthologs, so not all of it need apply to this organism.
Class: Metabolism > Metabolism of cofactors and vitamins

## C1-unit interconversion, prokaryotes (module M00140, complete in this genome)
1. Tetrahydrofolate <=> 5,10-Methylenetetrahydrofolate. 5,10-Methylenetetrahydrofolate + Glycine + H2O <=> Tetrahydrofolate + L-Serine (R00945, EC 2.1.2.1). Catalysed by glycine hydroxymethyltransferase: glyA (AWM72_04010).
2. 5,10-Methylenetetrahydrofolate <=> 5,10-Methenyltetrahydrofolate. 5,10-Methylenetetrahydrofolate + NADP+ <=> 5,10-Methenyltetrahydrofolate + NADPH (R01220, EC 1.5.1.5). Catalysed by methylenetetrahydrofolate dehydrogenase (NADP+) / methenyltetrahydrofolate cyclohydrolase: AWM72_07945.
3. 5,10-Methenyltetrahydrofolate <=> 10-Formyltetrahydrofolate. 5,10-Methenyltetrahydrofolate + H2O <=> 10-Formyltetrahydrofolate + H+ (R01655, EC 3.5.4.9). Catalysed by methylenetetrahydrofolate dehydrogenase (NADP+) / methenyltetrahydrofolate cyclohydrolase: AWM72_07945.
4. 10-Formyltetrahydrofolate <=> Tetrahydrofolate. Tetrahydrofolate + Formate + ATP <=> ADP + Orthophosphate + 10-Formyltetrahydrofolate (R00943, EC 6.3.4.3). Catalysed by formate--tetrahydrofolate ligase: AWM72_08795.

## Further reactions
* Tetrahydrofolate <=> 5,10-Methylenetetrahydrofolate. [Protein]-S8-aminomethyldihydrolipoyllysine + Tetrahydrofolate <=> Dihydrolipoylprotein + 5,10-Methylenetetrahydrofolate + Ammonia (R04125, EC 2.1.2.10). Catalysed by glycine cleavage system T protein (aminomethyltransferase): AWM72_02830.
* 5,10-Methylenetetrahydrofolate <=> Dihydrofolate. dUMP + 5,10-Methylenetetrahydrofolate <=> Dihydrofolate + dTMP (R02101, EC 2.1.1.45). Catalysed by thymidylate synthase: AWM72_08560.
* Dihydrofolate <=> Tetrahydrofolate. Tetrahydrofolate + NAD+ <=> Dihydrofolate + NADH + H+ (R00936, EC 1.5.1.3). Catalysed by dihydrofolate reductase: AWM72_08555.
* Dihydrofolate <=> Tetrahydrofolate. Tetrahydrofolate + NADP+ <=> Dihydrofolate + NADPH + H+ (R00939, EC 1.5.1.3). Catalysed by dihydrofolate reductase: AWM72_08555.
* 5,10-Methylenetetrahydrofolate => 5-Methyltetrahydrofolate. 5-Methyltetrahydrofolate + NAD+ <=> 5,10-Methylenetetrahydrofolate + NADH + H+ (R07168, EC 1.5.1.54). Catalysed by methylenetetrahydrofolate reductase (NADH): AWM72_03890.
* 5,10-Methenyltetrahydrofolate => Folinic acid. Folinic acid <=> 5,10-Methenyltetrahydrofolate + H2O (R02300, EC 2.1.2.10). Catalysed by glycine cleavage system T protein (aminomethyltransferase): AWM72_02830.
* Folinic acid => 5,10-Methenyltetrahydrofolate. ATP + Folinic acid + H+ <=> ADP + Orthophosphate + 5,10-Methenyltetrahydrofolate (R02301, EC 6.3.3.2). Catalysed by glutamate formiminotransferase / 5-formyltetrahydrofolate cyclo-ligase: AWM72_05025; 5-formyltetrahydrofolate cyclo-ligase: AWM72_08625.
* 5-Formiminotetrahydrofolate <=> Tetrahydrofolate. 5-Formiminotetrahydrofolate + L-Glutamate <=> Tetrahydrofolate + N-Formimino-L-glutamate (R02287, EC 2.1.2.5). Catalysed by glutamate formiminotransferase / 5-formyltetrahydrofolate cyclo-ligase: AWM72_05025.
* 5,10-Methenyltetrahydrofolate => Tetrahydrofolate. 5'-Phosphoribosylglycinamide + 5,10-Methenyltetrahydrofolate + H2O <=> 5'-Phosphoribosyl-N-formylglycinamide + Tetrahydrofolate (R04326, EC 2.1.2.2). Catalysed by phosphoribosylglycinamide formyltransferase 1: AWM72_03910.
* Folinic acid => Tetrahydrofolate. Folinic acid + L-Glutamate <=> Tetrahydrofolate + N-Formyl-L-glutamate (R03189, EC 2.1.2.5). Catalysed by glutamate formiminotransferase / 5-formyltetrahydrofolate cyclo-ligase: AWM72_05025.
* 10-Formyltetrahydrofolate => Tetrahydrofolate. L-Methionyl-tRNA + 10-Formyltetrahydrofolate <=> Tetrahydrofolate + N-Formylmethionyl-tRNA (R03940, EC 2.1.2.9). Catalysed by methionyl-tRNA formyltransferase: AWM72_01850.
* 10-Formyltetrahydrofolate <=> Tetrahydrofolate. 10-Formyltetrahydrofolate + 5'-Phosphoribosylglycinamide <=> Tetrahydrofolate + 5'-Phosphoribosyl-N-formylglycinamide (R04325, EC 2.1.2.2). Catalysed by phosphoribosylglycinamide formyltransferase 1: AWM72_03910.
* 10-Formyltetrahydrofolate <=> Tetrahydrofolate. 10-Formyltetrahydrofolate + 1-(5'-Phosphoribosyl)-5-amino-4-imidazolecarboxamide <=> Tetrahydrofolate + 1-(5'-Phosphoribosyl)-5-formamido-4-imidazolecarboxamide (R04560, EC 2.1.2.3). Catalysed by phosphoribosylaminoimidazolecarboxamide formyltransferase / IMP cyclohydrolase: purH (AWM72_03905).
* Folate => Tetrahydrofolate. Tetrahydrofolate + 2 NAD+ <=> Folate + 2 NADH + 2 H+ (R00937, EC 1.5.1.3). Catalysed by dihydrofolate reductase: AWM72_08555.
* Folate => Tetrahydrofolate. Tetrahydrofolate + 2 NADP+ <=> Folate + 2 NADPH + 2 H+ (R00940, EC 1.5.1.3). Catalysed by dihydrofolate reductase: AWM72_08555.
* Folate <=> Dihydrofolate. Dihydrofolate + NAD+ <=> Folate + NADH + H+ (R02235, EC 1.5.1.3). Catalysed by dihydrofolate reductase: AWM72_08555.
* Folate <=> Dihydrofolate. Dihydrofolate + NADP+ <=> Folate + NADPH + H+ (R02236, EC 1.5.1.3). Catalysed by dihydrofolate reductase: AWM72_08555.

## Modules complete in this genome
* C1-unit interconversion, prokaryotes (M00140)
* Glycine cleavage system (M00621)
